Organism: Streptomyces lydicus. Proteins placed by automatic annotation (unreviewed entries).

Sub-pathway: phosphatidylethanolamine from CDP-diacylglycerol
Step 2 of 2: phosphatidylserine decarboxylase (EC 4.1.1.65). Genes: psd (SL103_24385, A0A1D7VQD5)
  a 1,2-diacyl-sn-glycero-3-phospho-L-serine + H(+) = a 1,2-diacyl-sn-glycero-3-phosphoethanolamine + CO2 [RHEA:20828]

Pathway: phosphatidylethanolamine biosynthesis (phospholipid metabolism) in Streptomyces lydicus.
